Organism: Pseudoalteromonas peptidolytica F12-50-A1. Proteins placed by automatic annotation (unreviewed entries).

Sub-pathway: protein N(6)-(lipoyl)lysine from octanoyl-[acyl-carrier-protein]
Step 1 of 2: lipoyl(octanoyl) transferase (EC 2.3.1.181). Genes: lipB (PPEP_a0403, A0A8I0T2L4)
  octanoyl-[ACP] + L-lysyl-[protein] = N(6)-octanoyl-L-lysyl-[protein] + holo-[ACP] + H(+) [RHEA:17665]
Step 2 of 2: lipoyl synthase (EC 2.8.1.8). Genes: lipA (PPEP_a0401, A0A8I0T333)
  [[Fe-S] cluster scaffold protein carrying a second [4Fe-4S](2+) cluster] + N(6)-octanoyl-L-lysyl-[protein] + 2 oxidized [2Fe-2S]-[ferredoxin] + 2 S-adenosyl-L-methionine + 4 H(+) = [[Fe-S] cluster scaffold protein] + N(6)-[(R)-dihydrolipoyl]-L-lysyl-[protein] + 4 Fe(3+) + 2 hydrogen sulfide + 2 5'-deoxyadenosine + 2 L-methionine + 2 reduced [2Fe-2S]-[ferredoxin] [RHEA:16585]

Pathway: protein lipoylation via endogenous pathway (protein modification) in Pseudoalteromonas peptidolytica F12-50-A1.
